Glutathione biosynthesis in Limimaricola cinnabarinus

Class: Sulfur metabolism. Proteins placed by automatic annotation (unreviewed entries).

Sub-pathway: glutathione from L-cysteine and L-glutamate
Step 2 of 2: glutathione synthase (EC 6.3.2.3). Genes: gshB (CJ301_05265, A0A2G1MIN6)
  gamma-L-glutamyl-L-cysteine + glycine + ATP = glutathione + ADP + phosphate + H(+) [RHEA:13557]
